Organism: Medicago truncatula
Source: MapMan bin assignment (PLAZA 5.0)

U2-type-intron-specific major spliceosome (67):
Medtr4g094355, Medtr3g019300, Medtr3g045130, Medtr3g464510, Medtr7g080320, Medtr4g116430, Medtr2g013350, Medtr1g115525, Medtr5g039050, Medtr7g068630, Medtr8g106170, Medtr2g103960, Medtr4g089085, Medtr4g115810, Medtr4g134630, Medtr5g022690, Medtr7g107640, Medtr4g084990, Medtr0004s0480, Medtr8g062750, Medtr7g037560, Medtr1g011710, Medtr4g115500, Medtr2g084715, Medtr7g098430,
Medtr0011s0330, Medtr2g087520, Medtr7g086360, Medtr4g031680, Medtr8g070490, Medtr2g100230, Medtr4g075190, Medtr4g074440, Medtr2g013130, Medtr4g114330, Medtr1g045900, Medtr8g011150, Medtr3g019310, Medtr1g088990, Medtr5g074430, Medtr8g077840, Medtr6g013290, Medtr3g005670, Medtr3g065190, Medtr4g022900, Medtr2g093510, Medtr4g036415, Medtr3g091250, Medtr4g127860, Medtr3g108770,
Medtr4g083380, Medtr5g089300, Medtr4g077320, Medtr1g106025, Medtr1g035130, Medtr4g077490, Medtr2g009110, Medtr6g004180, Medtr1g017520, Medtr1g115920, Medtr4g112780, Medtr8g088050, Medtr8g009970, Medtr7g103630, Medtr5g034430, Medtr4g105100, Medtr7g112060

U1/U2/U4/U5-associated Sm accessory ribonucleoprotein complex (12):
Medtr1g072370, Medtr2g104440, Medtr4g128050, Medtr5g072530, Medtr5g092010, Medtr5g097030, Medtr6g066250, Medtr7g094680, Medtr7g104930, Medtr8g080090, Medtr8g092200, Medtr8g105890

U6-associated LSm accessory ribonucleoprotein complex (15):
Medtr8g091620 Medtr8g058420 Medtr4g084910 Medtr2g042700 Medtr4g083170 Medtr8g021250 Medtr8g058537 Medtr7g108700 Medtr1g088710 Medtr7g065100 Medtr8g036205 Medtr4g094600 Medtr4g080300 Medtr7g104700 Medtr7g094500

U12-type-intron-specific minor spliceosome (9):
Medtr7g082150, Medtr4g068010, Medtr2g005450, Medtr5g077780, Medtr4g108000, Medtr4g074450, Medtr1g079470, Medtr1g084750, Medtr7g085290

Spliceosome-associated non-snRNP MOS4-associated complex (25):
Medtr2g436510, Medtr1g112640, Medtr3g079200, Medtr5g010470, Medtr4g119010, Medtr8g030840, Medtr2g005905, Medtr7g115550, Medtr1g044720, Medtr8g083120, Medtr5g095510, Medtr1g072740, Medtr4g117260, Medtr6g090890, Medtr4g118885, Medtr2g019400, Medtr1g038340, Medtr4g102520, Medtr8g106740, Medtr5g009520, Medtr2g012310, Medtr7g109770, Medtr1g038815, Medtr2g030450, Medtr3g108640

Spliceosome-associated non-snRNP factor activities (27):
Medtr1g028440, Medtr1g054675, Medtr1g076120, Medtr1g083400, Medtr1g085510, Medtr1g088180, Medtr1g099190, Medtr1g101520, Medtr1g111180, Medtr2g044200, Medtr3g052220, Medtr3g083550, Medtr3g090960, Medtr3g091860, Medtr3g092580, Medtr3g104670, Medtr4g118630, Medtr5g079870, Medtr6g012590, Medtr6g034835, Medtr7g011070, Medtr7g096940, Medtr7g108810, Medtr7g112760, Medtr8g027190,
Medtr8g032590, Medtr8g058530

Spliceosome assembly and disassembly (25):
Medtr8g010350, Medtr7g095080, Medtr4g008770, Medtr2g064390, Medtr1g012420, Medtr2g030905, Medtr3g054400, Medtr3g107420, Medtr2g064740, Medtr1g086640, Medtr4g011450, Medtr3g023880, Medtr4g134170, Medtr4g485610, Medtr6g005320, Medtr3g025300, Medtr4g010565, Medtr1g116530, Medtr3g052610, Medtr2g098440, Medtr2g007000, Medtr5g007520, Medtr6g061840, Medtr4g008780, Medtr7g070290

Degrading (1):
Medtr3g105810

MapMan bin: RNA processing > pre-mRNA splicing
Identifier: 16.2
Parent bin: RNA processing
Child terms with annotated genes: RNA processing > pre-mRNA splicing > U2-type-intron-specific major spliceosome (67); RNA processing > pre-mRNA splicing > U1/U2/U4/U5-associated Sm accessory ribonucleoprotein complex (12); RNA processing > pre-mRNA splicing > U6-associated LSm accessory ribonucleoprotein complex (15); RNA processing > pre-mRNA splicing > U12-type-intron-specific minor spliceosome (9); RNA processing > pre-mRNA splicing > spliceosome-associated non-snRNP MOS4-associated complex (MAC) (25); RNA processing > pre-mRNA splicing > spliceosome-associated non-snRNP factor activities (27); RNA processing > pre-mRNA splicing > spliceosome assembly and disassembly (25); RNA processing > pre-mRNA splicing > intron-lariat-RNA degrading (1)
